Organism: Mus musculus (translated from human by orthology)
Evidence: text mining, prediction, high-throughput screens or automatic expansion of pathway diagrams; not curated as such by hand

Text-mined or predicted regulation:
1. Transcription factors without a cited paper, each regulates transcription of [this gene product]: Ctcf, E2f1, Egr1, Esr1, Foxa1, Gata2, Gata3, Hnf4a, Prdm14, Sox2, Stat1, Tfap2c, Tp53 [PAZAR, DoRothEA confidence D]; Smad4 [ReMap, DoRothEA confidence D]

Target: Fzd8
Identifier: Q61091
Protein name: Frizzled-8